One subsystem of EMBL GEMs Capnocytophaga canis CcD38, a genome-scale metabolic model of Capnocytophaga canis CcD38: 3 reactions and 2 genes.
The model file names no subsystems; reactions are grouped by the subsystem or pathway that their identifiers have in BiGG, VMH, KEGG or MetaCyc, so a group may be only a fragment of its pathway.

reaction | equation | compartment | EC | gene rule | PMID
Glycine C acetyltransferase  irreversible | L-2-Amino-3-oxobutanoate + CoA -> Acetyl-CoA + Glycine | cytosol | 2.3.1.37 | WP_042007234.1 | -
L-allo-Threonine Aldolase | L-Allo-threonine -> Acetaldehyde + Glycine | cytosol | 4.1.2.5 | WP_042345236.1 | -
Threonine aldolase | L-Threonine -> Acetaldehyde + Glycine | cytosol | 4.1.2.5 | WP_042345236.1 | -

Subsystem: Glycine, serine, alanine, and threonine metabolism